FAD biosynthesis in Candidatus Purcelliella pentastirinorum

Class: Cofactor biosynthesis. Proteins placed by automatic annotation (unreviewed entries).

Sub-pathway: FAD from FMN
Step 1 of 1: FAD synthase (EC 2.7.7.2); riboflavin kinase (EC 2.7.1.26). Genes: C9I82_087 (A0A346DZB0)
  FMN + ATP + H(+) = FAD + diphosphate [RHEA:17237]
  riboflavin + ATP = FMN + ADP + H(+) [RHEA:14357]
